Organism: Cohnella faecalis. Proteins placed by automatic annotation (unreviewed entries).

Sub-pathway: (R)-pantoate from 3-methyl-2-oxobutanoate
Step 1 of 2: 3-methyl-2-oxobutanoate hydroxymethyltransferase (EC 2.1.2.11). Genes: panB (D3H35_04115, A0A398CTS9)
  (6R)-5,10-methylene-5,6,7,8-tetrahydrofolate + 3-methyl-2-oxobutanoate + H2O = 2-dehydropantoate + (6S)-5,6,7,8-tetrahydrofolate [RHEA:11824]
Step 2 of 2: 2-dehydropantoate 2-reductase (EC 1.1.1.169). Genes: D3H35_14065 (A0A398CIK8), D3H35_06415 (A0A398CLM8)
  (R)-pantoate + NADP(+) = 2-dehydropantoate + NADPH + H(+) [RHEA:16233]

Sub-pathway: beta-alanine from L-aspartate
Step 1 of 1: aspartate 1-decarboxylase (EC 4.1.1.11). Genes: panD (D3H35_04125, A0A398CZQ2)
  L-aspartate + H(+) = beta-alanine + CO2 [RHEA:19497]

Sub-pathway: (R)-pantothenate from (R)-pantoate and beta-alanine
Step 1 of 1: pantoate--beta-alanine ligase (AMP-forming) (EC 6.3.2.1). Genes: panC (D3H35_04120, A0A398CRA0)
  (R)-pantoate + beta-alanine + ATP = (R)-pantothenate + AMP + diphosphate + H(+) [RHEA:10912]

Pathway: (R)-pantothenate biosynthesis (cofactor biosynthesis) in Cohnella faecalis.
